Alpha-glycerophosphate cycle in Drosophila busckii

Class: Phospholipid metabolism. Proteins placed by automatic annotation (unreviewed entries).

Member: glycerol-3-phosphate dehydrogenase (NAD(+)) (EC 1.1.1.8). Genes: Dbus_chr2Lg438 (A0A0M3QT61), Dbus_chr2Rg903 (A0A0M5IZV0), Dbus_chr3Rg2331 (A0A0M5J0F2)
  sn-glycerol 3-phosphate + NAD(+) = dihydroxyacetone phosphate + NADH + H(+) [RHEA:11092]
